FMN biosynthesis in Sodalis glossinidius str. 'morsitans'

Class: Cofactor biosynthesis. Proteins placed by automatic annotation (unreviewed entries).

Sub-pathway: FMN from riboflavin (ATP route)
Step 1 of 1: riboflavin kinase (EC 2.7.1.26); FAD synthase (EC 2.7.7.2). Genes: SG0413 (Q2NVY7)
  riboflavin + ATP = FMN + ADP + H(+) [RHEA:14357]
  FMN + ATP + H(+) = FAD + diphosphate [RHEA:17237]
